Pathway: Ribosome - Cutibacterium avidum
KEGG pathway pra03010
Organism: Cutibacterium avidum (Prokaryotes > Bacteria > Actinomycetota > Cutibacterium)
Projected from a reference pathway through KEGG orthologs, so not all of it need apply to this organism.
Class: Genetic Information Processing > Translation

Genes
- rpsA (PALO_06925): 30S ribosomal protein S1 [K02945]
- PALO_03380: 30S ribosomal protein S2 [K02967]
- rpsC (PALO_01715): 30S ribosomal protein S3 [K02982]
- rpsD (PALO_01870): 30S ribosomal protein S4 [K02986]
- rpsE (PALO_01775): 30S ribosomal protein S5 [K02988]
- rpsF (PALO_11175): 30S ribosomal protein S6 [K02990]
- PALO_01630: 30S ribosomal protein S7 [K02992]
- rpsH (PALO_01760): 30S ribosomal protein S8 [K02994]
- rpsI (PALO_01975): 30S ribosomal protein S9 [K02996]
- rpsJ (PALO_01680): 30S ribosomal protein S10 [K02946]
- PALO_01865: 30S ribosomal protein S11 [K02948]
- rpsL (PALO_01625): 30S ribosomal protein S12 [K02950]
- rpsM (PALO_01860): 30S ribosomal protein S13 [K02952]
- rpsN (PALO_00085): 30S ribosomal protein S14 [K02954]
- PALO_01755: 30S ribosomal protein S14 [K02954]
- rpsO (PALO_03565): 30S ribosomal protein S15 [K02956]
- PALO_03890: 30S ribosomal protein S16 [K02959]
- rpsQ (PALO_01730): 30S ribosomal protein S17 [K02961]
- rpsR (PALO_11185): 30S ribosomal protein S18 [K02963]
- rpsS (PALO_01705): 30S ribosomal protein S19 [K02965]
- PALO_06570: 30S ribosomal protein S20 [K02968]
- PALO_01580: 50S ribosomal protein L1 [K02863]
- rplB (PALO_01700): 50S ribosomal protein L2 [K02886]
- PALO_01685: 50S ribosomal protein L3 [K02906]
- PALO_01690: 50S ribosomal protein L4 [K02926]
- rplE (PALO_01750): 50S ribosomal protein L5 [K02931]
- PALO_01765: 50S ribosomal protein L6 [K02933]
- rplL (PALO_01590): 50S ribosomal protein L7/L12 [K02935]
- PALO_11190: 50S ribosomal protein L9 [K02939]
- rplJ (PALO_01585): 50S ribosomal protein L10 [K02864]
- PALO_01575: 50S ribosomal protein L11 [K02867]
- rplM (PALO_01970): 50S ribosomal protein L13 [K02871]
- PALO_01740: 50S ribosomal protein L14 [K02874]
- PALO_01785: 50S ribosomal protein L15 [K02876]
- PALO_01720: 50S ribosomal protein L16 [K02878]
- PALO_01880: ribosomal protein L17 [K02879]
- rplR (PALO_01770): 50S ribosomal protein L18 [K02881]
- PALO_03925: 50S ribosomal protein L19 [K02884]
- PALO_04035: 50S ribosomal protein L20 [K02887]
- rplU (PALO_06760): 50S ribosomal protein L21 [K02888]
- rplV (PALO_01710): 50S ribosomal protein L22 [K02890]
- rplW (PALO_01695): 50S ribosomal protein L23 [K02892]
- rplX (PALO_01745): 50S ribosomal protein L24 [K02895]
- PALO_08120: 50S ribosomal protein L25/general stress protein Ctc [K02897]
- rpmA (PALO_06755): 50S ribosomal protein L27 [K02899]
- PALO_00090: 50S ribosomal protein L28 [K02902]
- PALO_03775: 50S ribosomal protein L28 [K02902]
- PALO_01725: 50S ribosomal protein L29 [K02904]
- rpmD (PALO_01780): 50S ribosomal protein L30 [K02907]
- rpmE2 (PALO_00095): 50S ribosomal protein L31 type B [K02909]
- PALO_04685: 50S ribosomal protein L31 [K02909]
- rpmF (PALO_00080): 50S ribosomal protein L32 [K02911]
- rpmF (PALO_03840): 50S ribosomal protein L32 [K02911]
- PALO_01535: 50S ribosomal protein L33 [K02913]
- PALO_10535: 50S ribosomal protein L34 [K02914]
- rpmI (PALO_04030): 50S ribosomal protein L35 [K02916]
- rpmJ (PALO_00470): 50S ribosomal protein L36 [K02919]
- rpmJ (PALO_01855): 50S ribosomal protein L36 [K02919]
- PALO_r11575: 16S ribosomal RNA [K01977]
- PALO_r11579: 16S ribosomal RNA [K01977]
- PALO_r11577: 16S ribosomal RNA [K01977]
- PALO_r11581: 23S ribosomal RNA [K01980]
- PALO_r11585: 23S ribosomal RNA [K01980]
- PALO_r11583: 23S ribosomal RNA [K01980]
- PALO_r11569: 5S ribosomal RNA [K01985]
- PALO_r11571: 5S ribosomal RNA [K01985]
- PALO_r11573: 5S ribosomal RNA [K01985]
